One subsystem of EMBL GEMs Rickettsia australis str Cutlack, a genome-scale metabolic model of Rickettsia australis str Cutlack: 21 reactions and 12 genes.
The model file names no subsystems; reactions are grouped by the subsystem or pathway that their identifiers have in BiGG, VMH, KEGG or MetaCyc, so a group may be only a fragment of its pathway.

1. 3-deoxy -D-manno-octulosonic -acid 8-phosphate synthase, EC 2.5.1.55
   D-Arabinose 5-phosphate + H2O + Phosphoenolpyruvate → 3-Deoxy-D-manno-octulosonate 8-phosphate + Phosphate  (cytosol)
   Genes: WP_014412093.1

2. 3-deoxy-manno-octulosonate-8-phosphatase, EC 3.1.3.45
   H2O + 3-Deoxy-D-manno-octulosonate 8-phosphate → 3-Deoxy-D-manno-2-octulosonate + Phosphate  (cytosol)

3. 3-deoxy-manno-octulosonate cytidylyltransferase, EC 2.7.7.38
   CTP + 3-Deoxy-D-manno-2-octulosonate → CMP-3-deoxy-D-manno-octulosonate + Diphosphate  (cytosol)
   Genes: WP_014412856.1

4. 3-deoxy-D-manno-octulosonic acid transferase, EC 2.4.99.12
   CMP-3-deoxy-D-manno-octulosonate + 2,3,2'3'-Tetrakis(beta-hydroxymyristoyl)-D-glucosaminyl-1,6-beta-D-glucosamine 1,4'-bisphosphate → CMP + H+ + KDO-lipid IV(A)  (cytosol)
   Genes: WP_014412124.1

5. 3-deoxy-D-manno-octulosonic acid transferase, EC 2.4.99.13
   CMP-3-deoxy-D-manno-octulosonate + KDO-lipid IV(A) → CMP + H+ + KDO(2)-lipid IV(A)  (cytosol)
   Genes: WP_014412124.1

6. Endotoxin Synthesis (lauroyl transferase), EC 2.3.1.241
   Dodecanoyl-ACP (n-C12:0ACP) + KDO(2)-lipid IV(A) → Acyl carrier protein + KDO(2)-lipid IV(A) with laurate  (cytosol)

7. UDP-N-acetylglucosamine acyltransferase, EC 2.3.1.129
   (R)-3-Hydroxytetradecanoyl-[acyl-carrier protein] + UDP-N-acetyl-D-glucosamine ⇌ Acyl carrier protein + UDP-3-O-(3-hydroxytetradecanoyl)-N-acetylglucosamine  (cytosol)
   Genes: WP_014412136.1 or (WP_004997429.1 and WP_014412136.1)

8. UDP-3-O-acetylglucosamine deacetylase, EC 3.5.1.108
   H2O + UDP-3-O-(3-hydroxytetradecanoyl)-N-acetylglucosamine → Acetate + UDP-3-O-(3-hydroxytetradecanoyl)-D-glucosamine  (cytosol)
   Genes: WP_014413017.1

9. UDP-3-O-(3-hydroxymyristoyl)glucosamine acyltransferase, EC 2.3.1.191
   (R)-3-Hydroxytetradecanoyl-[acyl-carrier protein] + UDP-3-O-(3-hydroxytetradecanoyl)-D-glucosamine → Acyl carrier protein + H+ + UDP-2,3-bis(3-hydroxytetradecanoyl)glucosamine  (cytosol)
   Genes: WP_014412134.1

10. Lipid A disaccaride synthase, EC 2.4.1.182
   2,3-Bis(3-hydroxytetradecanoyl)-beta-D-glucosaminyl 1-phosphate + UDP-2,3-bis(3-hydroxytetradecanoyl)glucosamine → H+ + Lipid A Disaccharide + UDP  (cytosol)
   Genes: WP_014412930.1

11. Tetraacyldisaccharide 4'kinase, EC 2.7.1.130
   ATP + Lipid A Disaccharide → ADP + H+ + 2,3,2'3'-Tetrakis(beta-hydroxymyristoyl)-D-glucosaminyl-1,6-beta-D-glucosamine 1,4'-bisphosphate  (cytosol)
   Genes: WP_014412374.1

12. UDP-sugar hydrolase, EC 3.6.1.54
   H2O + UDP-2,3-bis(3-hydroxytetradecanoyl)glucosamine → 2 H+ + 2,3-Bis(3-hydroxytetradecanoyl)-beta-D-glucosaminyl 1-phosphate + UMP  (cytosol)

13. Endotoxin Synthesis (myristoyl transferase), EC 2.3.1.243
   KDO(2)-lipid IV(A) with laurate + Myristoyl-ACP (n-C14:0ACP) → Acyl carrier protein + KDO(2)-lipid (A)  (cytosol)

14. Lipid A transport via ABC system (periplasm)
   ATP [cytosol] + H2O [cytosol] + KDO(2)-lipid (A) [cytosol] → ADP [cytosol] + H+ [cytosol] + Phosphate [cytosol] + KDO(2)-lipid (A) [periplasm]
   Genes: WP_014412844.1 or WP_014413089.1

15. Phosphoethanolamine transferase (c-C16:1)
   KDO(2)-lipid (A) + Phosphatidylethanolamine (dihexadec-9enoyl, n-C16:1) → 1,2-Diacyl-sn-glycerol (dihexadec-9-enoyl, n-C16:1) + Phosphoethanolamine KDO(2)-lipid (A)  (periplasm)
   Genes: WP_041809267.1

16. Phosphoethanolamine lipid A transport via vector (periplasm to extracellular)
   Phosphoethanolamine KDO(2)-lipid (A) [periplasm] → Phosphoethanolamine KDO(2)-lipid (A) [extracellular space]

17. Phosphoethanolamine transferase (c-C16:1)
   KDO(2)-lipid (A) + Phosphatidylethanolamine (dioctadec-11-enoyl, n-C18:1) → 1,2-Diacyl-sn-glycerol (dioctadec-11-enoyl, n-C18:1) + Phosphoethanolamine KDO(2)-lipid (A)  (periplasm)
   Genes: WP_041809267.1

18. Galactosyltransferase LPS O antigen biosynthesis
   Undecaprenyl phosphate + UDPgalactose → UMP + Undecaprenyl-diphosphate-galactose  (cytosol)

19. Rhamnosyl transferase LPS O antigen biosynthesis
   DTDP-L-rhamnose + Undecaprenyl-diphosphate-galactose → DTDP + H+ + Undecaprenyl-diphosphate-galactose-rhamnose  (cytosol)

20. Mannosyl transferase LPS O antigen biosynthesis
   GDP-D-mannose + Undecaprenyl-diphosphate-galactose-rhamnose → GDP + H+ + Undecaprenyl-diphosphate-galactose-rhamnose-mannose  (cytosol)

21. Abequosyl transferase LPS O antigen biosynthesis
   Undecaprenyl-diphosphate-galactose-rhamnose-mannose + CDP-abequose → CDP + H+ + Undecaprenyl diphosphate galactose-rhamnose-mannose-abequose  (cytosol)

Subsystem: Lipopolysaccharide Biosynthesis / Recycling